# Peptidoglycan biosynthesis - Devosia oryziradicis
KEGG pathway doy00550
Organism: Devosia oryziradicis (Prokaryotes > Bacteria > Alphaproteobacteria > Devosia)
Projected from a reference pathway through KEGG orthologs, so not all of it need apply to this organism.
Class: Metabolism > Glycan biosynthesis and metabolism

Peptidoglycan is a macromolecule made of long aminosugar strands cross-linked by short peptides. It forms the cell wall in bacteria surrounding the cytoplasmic membrane. The glycan strands are typically comprised of repeating N-acetylglucosamine (GlcNAc) and N-acetylmuramic acid (MurNAc) disaccharides. Each MurNAc is linked to a peptide of three to five amino acid residues. Disaccharide subunits are first assembled on the cytoplasmic side of the bacterial membrane on a polyisoprenoid anchor (lipid I and II). Polymerization of disaccharide subunits by transglycosylases and cross-linking of glycan strands by transpeptidases occur on the other side of the membrane. Bacterial cell wall biosynthesis inhibitors form a major class of antibiotics.

Reactions
UDP-N-acetyl-alpha-D-glucosamine => UDP-N-acetyl-3-(1-carboxyvinyl)-D-glucosamine. Phosphoenolpyruvate + UDP-N-acetyl-alpha-D-glucosamine <=> UDP-N-acetyl-3-(1-carboxyvinyl)-D-glucosamine + Orthophosphate (R00660, EC 2.5.1.7). Catalysed by UDP-N-acetylglucosamine 1-carboxyvinyltransferase: murA (JI749_16695).
UDP-N-acetyl-3-(1-carboxyvinyl)-D-glucosamine => UDP-N-acetylmuramate. UDP-N-acetylmuramate + NAD+ <=> UDP-N-acetyl-3-(1-carboxyvinyl)-D-glucosamine + NADH + H+ (R03191, EC 1.3.1.98). Catalysed by UDP-N-acetylmuramate dehydrogenase: murB (JI749_01500).
UDP-N-acetylmuramate => UDP-N-acetylmuramoyl-L-alanine. ATP + UDP-N-acetylmuramate + L-Alanine <=> ADP + Orthophosphate + UDP-N-acetylmuramoyl-L-alanine (R03193, EC 6.3.2.8). Catalysed by UDP-N-acetylmuramate--alanine ligase: JI749_08915.
UDP-N-acetylmuramoyl-L-alanyl-gamma-D-glutamyl-L-lysine + D-Alanyl-D-alanine => UDPMurNAc(oyl-L-Ala-D-gamma-Glu-L-Lys-D-Ala-D-Ala). ATP + UDP-N-acetylmuramoyl-L-alanyl-gamma-D-glutamyl-L-lysine + D-Alanyl-D-alanine <=> ADP + Orthophosphate + UDPMurNAc(oyl-L-Ala-D-gamma-Glu-L-Lys-D-Ala-D-Ala) (R04573, EC 6.3.2.10). Catalysed by UDP-N-acetylmuramoyl-tripeptide--D-alanyl-D-alanine ligase: murF (JI749_08895).
UDPMurNAc(oyl-L-Ala-D-gamma-Glu-L-Lys-D-Ala-D-Ala) + di-trans,poly-cis-Undecaprenyl phosphate => MurAc(oyl-L-Ala-D-gamma-Glu-L-Lys-D-Ala-D-Ala)-diphospho-undecaprenol. UDPMurNAc(oyl-L-Ala-D-gamma-Glu-L-Lys-D-Ala-D-Ala) + di-trans,poly-cis-Undecaprenyl phosphate <=> UMP + MurAc(oyl-L-Ala-D-gamma-Glu-L-Lys-D-Ala-D-Ala)-diphospho-undecaprenol (R05629, EC 2.7.8.13). Catalysed by phospho-N-acetylmuramoyl-pentapeptide-transferase: JI749_07140, JI749_08900.
MurAc(oyl-L-Ala-D-gamma-Glu-L-Lys-D-Ala-D-Ala)-diphospho-undecaprenol => Undecaprenyl-diphospho-N-acetylmuramoyl-(N-acetylglucosamine)-L-alanyl-gamma-D-glutamyl-L-lysyl-D-alanyl-D-alanine. MurAc(oyl-L-Ala-D-gamma-Glu-L-Lys-D-Ala-D-Ala)-diphospho-undecaprenol + UDP-N-acetyl-alpha-D-glucosamine <=> Undecaprenyl-diphospho-N-acetylmuramoyl-(N-acetylglucosamine)-L-alanyl-gamma-D-glutamyl-L-lysyl-D-alanyl-D-alanine + UDP (R05662, EC 2.4.1.227). Catalysed by UDP-N-acetylglucosamine--N-acetylmuramyl-(pentapeptide) pyrophosphoryl-undecaprenol N-acetylglucosamine transferase: murG (JI749_08910).
UDP-N-acetylmuramoyl-L-alanyl-D-glutamate => UDP-N-acetylmuramoyl-L-alanyl-gamma-D-glutamyl-meso-2,6-diaminopimelate. ATP + UDP-N-acetylmuramoyl-L-alanyl-D-glutamate + meso-2,6-Diaminoheptanedioate <=> ADP + Orthophosphate + UDP-N-acetylmuramoyl-L-alanyl-gamma-D-glutamyl-meso-2,6-diaminopimelate (R02788, EC 6.3.2.13). Catalysed by UDP-N-acetylmuramoyl-L-alanyl-D-glutamate--2,6-diaminopimelate ligase: JI749_08890.
UDP-N-acetylmuramoyl-L-alanyl-gamma-D-glutamyl-meso-2,6-diaminopimelate + D-Alanyl-D-alanine => UDP-N-acetylmuramoyl-L-alanyl-D-glutamyl-6-carboxy-L-lysyl-D-alanyl-D-alanine. ATP + UDP-N-acetylmuramoyl-L-alanyl-gamma-D-glutamyl-meso-2,6-diaminopimelate + D-Alanyl-D-alanine <=> ADP + Orthophosphate + UDP-N-acetylmuramoyl-L-alanyl-D-glutamyl-6-carboxy-L-lysyl-D-alanyl-D-alanine (R04617, EC 6.3.2.10). Catalysed by UDP-N-acetylmuramoyl-tripeptide--D-alanyl-D-alanine ligase: murF.
UDP-N-acetylmuramoyl-L-alanyl-D-glutamyl-6-carboxy-L-lysyl-D-alanyl-D-alanine + di-trans,poly-cis-Undecaprenyl phosphate => Undecaprenyl-diphospho-N-acetylmuramoyl-L-alanyl-D-glutamyl-meso-2,6-diaminopimeloyl-D-alanyl-D-alanine. UDP-N-acetylmuramoyl-L-alanyl-D-glutamyl-6-carboxy-L-lysyl-D-alanyl-D-alanine + di-trans,poly-cis-Undecaprenyl phosphate <=> UMP + Undecaprenyl-diphospho-N-acetylmuramoyl-L-alanyl-D-glutamyl-meso-2,6-diaminopimeloyl-D-alanyl-D-alanine (R05630, EC 2.7.8.13). Catalysed by phospho-N-acetylmuramoyl-pentapeptide-transferase: JI749_07140, JI749_08900.
Undecaprenyl-diphospho-N-acetylmuramoyl-L-alanyl-D-glutamyl-meso-2,6-diaminopimeloyl-D-alanyl-D-alanine => Undecaprenyl-diphospho-N-acetylmuramoyl-(N-acetylglucosamine)-L-alanyl-D-glutamyl-meso-2,6-diaminopimeloyl-D-alanyl-D-alanine. Undecaprenyl-diphospho-N-acetylmuramoyl-L-alanyl-D-glutamyl-meso-2,6-diaminopimeloyl-D-alanyl-D-alanine + UDP-N-acetyl-alpha-D-glucosamine <=> Undecaprenyl-diphospho-N-acetylmuramoyl-(N-acetylglucosamine)-L-alanyl-D-glutamyl-meso-2,6-diaminopimeloyl-D-alanyl-D-alanine + UDP (R05032, EC 2.4.1.227). Catalysed by UDP-N-acetylglucosamine--N-acetylmuramyl-(pentapeptide) pyrophosphoryl-undecaprenol N-acetylglucosamine transferase: murG.
UDP-N-acetylmuramoyl-L-alanine => UDP-N-acetyl-alpha-D-muramoyl-L-alanyl-L-glutamate. ATP + UDP-N-acetylmuramoyl-L-alanine + L-Glutamate <=> ADP + Orthophosphate + UDP-N-acetyl-alpha-D-muramoyl-L-alanyl-L-glutamate (R12272, EC 6.3.2.53). Catalysed by UDP-N-acetylmuramoyl-L-alanine---L-glutamate ligase: murD (JI749_07465).
UDP-N-acetyl-alpha-D-muramoyl-L-alanyl-L-glutamate => UDP-N-acetylmuramoyl-L-alanyl-D-glutamate. ATP + UDP-N-acetyl-alpha-D-muramoyl-L-alanyl-L-glutamate + H2O <=> AMP + Diphosphate + UDP-N-acetylmuramoyl-L-alanyl-D-glutamate (R12271, EC 5.1.1.23). Catalysed by UDP-N-acetyl-alpha-D-muramoyl-L-alanyl-L-glutamate epimerase: JI749_07470.
UDP-N-acetyl-3-(1-carboxyvinyl)-D-glucosamine => UDP-N-acetylmuramate. UDP-N-acetylmuramate + NADP+ <=> UDP-N-acetyl-3-(1-carboxyvinyl)-D-glucosamine + NADPH + H+ (R03192, EC 1.3.1.98). Catalysed by UDP-N-acetylmuramate dehydrogenase: murB.
D-Alanine <=> D-Alanyl-D-alanine. ATP + 2 D-Alanine <=> ADP + Orthophosphate + D-Alanyl-D-alanine (R01150, EC 6.3.2.4). Catalysed by D-alanine-D-alanine ligase: JI749_08920.
trans,trans-Farnesyl diphosphate => di-trans,poly-cis-Undecaprenyl diphosphate. trans,trans-Farnesyl diphosphate + 8 Isopentenyl diphosphate <=> di-trans,poly-cis-Undecaprenyl diphosphate + 8 Diphosphate (R06447, EC 2.5.1.31). Catalysed by undecaprenyl diphosphate synthase: JI749_11150.
di-trans,poly-cis-Undecaprenyl diphosphate => di-trans,poly-cis-Undecaprenyl phosphate. di-trans,poly-cis-Undecaprenyl diphosphate + H2O <=> di-trans,poly-cis-Undecaprenyl phosphate + Orthophosphate (R05627, EC 3.6.1.27). Catalysed by undecaprenyl-diphosphatase: JI749_02170.

Other genes on the map
mtgA (JI749_04255): monofunctional biosynthetic peptidoglycan transglycosylase [K03814; EC 2.4.99.28]
JI749_01975: PBP1A family penicillin-binding protein [K05366; EC 2.4.99.28, 3.4.16.4]
JI749_12205: penicillin-binding protein 1A [K05366; EC 2.4.99.28, 3.4.16.4]
JI749_15120: PBP1A family penicillin-binding protein [K05366; EC 2.4.99.28, 3.4.16.4]
pbpC (JI749_09705): penicillin-binding protein 1C [K05367; EC 2.4.99.28]
JI749_08905: cell division protein FtsW [K03588; EC 2.4.99.28]
JI749_08885: penicillin-binding protein 2 [K03587; EC 3.4.16.4]
JI749_11065: SPOR domain-containing protein [K07258; EC 3.4.16.4]
JI749_11365: D-alanyl-D-alanine carboxypeptidase [K07258; EC 3.4.16.4]
